One subsystem of 1851514.13 (emmamglass/ProbioticsAndWomensHealth), a genome-scale metabolic model of Scandinavium goeteborgense: 13 reactions and 19 genes.
The model file names no subsystems; reactions are grouped by the subsystem or pathway that their identifiers have in BiGG, VMH, KEGG or MetaCyc, so a group may be only a fragment of its pathway.
The model names genes by KEGG entries, such as sgoe:A8O29_018945. These are probably homologs, not this organism's own genes.

1. S-adenosylmethioninamine:cadaverine 3-aminopropyltransferase, EC 2.5.1.16
   S-Adenosylmethioninamine + Cadaverine <-> Aminopropylcadaverine + H+ + 5-Methylthioadenosine  (cytosol)
   Genes: sgoe:A8O29_018945

2. (5-Glutamyl)-peptide:amino-acid 5-glutamyltransferase, EC 2.3.2.2
   R-S-Glutathione + H2O <-> R-S-Cysteinylglycine + L-Glutamate  (cytosol)
   Genes: bxe:Bxe_B1050 or sgoe:A8O29_002020

3. Gamma-Glutamylcysteine Synthetase, EC 6.3.2.2
   ATP + L-Glutamate + L-Cysteine -> ADP + Phosphate + H+ + gamma-Glutamylcysteine  (cytosol)
   Genes: sgoe:A8O29_016670 or sgoe:A8O29_005255

4. Glutathione Synthase, EC 6.3.2.3
   gamma-Glutamylcysteine + ATP + Glycine -> GSH + ADP + Phosphate + H+  (cytosol)
   Genes: sgoe:A8O29_004310

5. Glutathione Reductase (Nadph), EC 1.6.4.2, 1.8.1.7
   Oxidized glutathione + NADPH + H+ <-> NADP + 2 GSH  (cytosol)
   Genes: thu:AC731_012865 or sgoe:A8O29_001675

6. GLUTATHIONE PEROXIDASE 6, EC 1.11.1.9
   H2O2 + 2 GSH -> 2 H2O + Oxidized glutathione  (cytosol)
   Genes: sgoe:A8O29_009810 or sgoe:A8O29_010175

7. Glutathione:L-Amino-Acid 5-Glutamyltransferase, EC 2.3.2.2
   GSH + L-Amino acid <-> (5-L-Glutamyl)-L-amino acid + Cys-Gly  (cytosol)
   Genes: bxe:Bxe_B1050 or sgoe:A8O29_002020

8. L-cysteinylglycine dipeptidase, EC 3.4.11.1, 3.4.11.2, 3.4.11.23
   Cys-Gly + H2O <-> L-Cysteine + Glycine  (cytosol)
   Genes: sgoe:A8O29_006165 or sgoe:A8O29_018335 or sgoe:A8O29_006350 or sgoe:A8O29_014825 or mfun:GXM21_11315 or nii:Nit79A3_1360 or sgoe:A8O29_019985

9. Cytosol Aminopeptidase, EC 3.4.11.1, 3.4.11.2, 3.4.11.23
   R-S-Cysteinylglycine + H2O <-> R-S-Alanine + Glycine  (cytosol)
   Genes: sgoe:A8O29_006165 or sgoe:A8O29_018335 or sgoe:A8O29_006350 or sgoe:A8O29_014825 or mfun:GXM21_11315 or nii:Nit79A3_1360 or sgoe:A8O29_019985

10. Glutathione Gamma-Glutamylaminopeptidase, EC 2.3.2.2, 3.4.19.13
   H2O + GSH <-> L-Glutamate + Cys-Gly  (cytosol)
   Genes: bxe:Bxe_B1050 or sgoe:A8O29_002020

11. gamma-L-Glutamyl-L-cysteinyl-glycine:spermidine ligase (ADP-forming), EC 6.3.1.8, 6.3.1.9
   ATP + GSH + Spermidine -> Glutathionylspermidine + ADP + Phosphate + H+  (cytosol)
   Genes: zal:AZF00_15680

12. gamma-L-Glutamyl-L-cysteinyl-glycine:spermidine amidase, EC 3.5.1.-, 3.5.1.78
   H2O + Glutathionylspermidine <-> GSH + Spermidine  (cytosol)
   Genes: zal:AZF00_15680

13. Isocitrate Dehydrogenase (Nadp+), EC 1.1.1.42
   NADP + Isocitrate -> NADPH + CO2 + 2-Oxoglutarate  (cytosol)
   Genes: sgoe:A8O29_014005

Genes: sgoe:A8O29_006165, sgoe:A8O29_018335, sgoe:A8O29_006350, sgoe:A8O29_014825, mfun:GXM21_11315, nii:Nit79A3_1360, sgoe:A8O29_019985, sgoe:A8O29_004310, thu:AC731_012865, sgoe:A8O29_001675, sgoe:A8O29_009810, sgoe:A8O29_010175, sgoe:A8O29_018945, sgoe:A8O29_016670, sgoe:A8O29_005255, bxe:Bxe_B1050, sgoe:A8O29_002020, sgoe:A8O29_014005, zal:AZF00_15680

Subsystem: Glutathione metabolism